# Nucleotide metabolism > purines > salvage pathway

Organism: Lactuca sativa
Source: MapMan bin assignment (PLAZA 5.0)

Nucleotide metabolism > purines > salvage pathway > adenine phosphoribosyltransferase (5):
Lsat_1_v5_gn_1_24200, Lsat_1_v5_gn_3_1861, Lsat_1_v5_gn_4_131120, Lsat_1_v5_gn_4_87701, Lsat_1_v5_gn_6_2580

Nucleotide metabolism > purines > salvage pathway > hypoxanthine/guanine phosphoribosyltransferase (1):
- Lsat_1_v5_gn_9_42421

Nucleotide metabolism > purines > salvage pathway > adenosine kinase (1):
Lsat_1_v5_gn_2_112680

Identifier: 6.1.3
Parent bin: Nucleotide metabolism > purines
Child terms with annotated genes: Nucleotide metabolism > purines > salvage pathway > adenine phosphoribosyltransferase (5); Nucleotide metabolism > purines > salvage pathway > hypoxanthine/guanine phosphoribosyltransferase (1); Nucleotide metabolism > purines > salvage pathway > adenosine kinase (1)
